Vancomycin resistance - Pseudomonas juntendi
KEGG pathway pju01502
Organism: Pseudomonas juntendi (Prokaryotes > Bacteria > other Gammaproteobacteria > Pseudomonas)
Genes are placed on KEGG's reference pathway by orthology. The organism may not use every step.
Class: Human Diseases > Drug resistance: antimicrobial

Vancomycin (VCM) is a glycopeptide antibiotic agent that inhibits the synthesis of peptidolgycan in the production of bacterial cell walls. It is active in most Gram-positive bacteria and acts by binding to the D-Ala-D-Ala C-terminus of pentapeptide, thus blocking the addition of subunits to the peptidoglycan backbone. The resistance to VCM was first described among enterococci in the late 1980s in Europe. Subsequently, vancomycin-resistant enteococci (VRE) have been observed in many countries. The genes encoding resistance are carried on plasmids that can tranfer themselves from cell to cell and on tranponsons that can jump from plamids to the chromosome. Up to now, at least six resistance operon types are characterized, namely VanA, VanB, VanC, VanD, VanE and VanG. The VanA and VanB operons are detected on plasmids or in the chromosome, whereas the rest are found in the chromosome. In addition, Streptomyces, which is non-pathogenic, non-glycopeptide-producing actinomycete, also shows high-level resistance to VCM. In Streptomyces, novel genes (vanK and vanJ) are characterized with no counterparts found in the resistance clusters of pathogenic bacteria. The expression of vancomycin resistance pathway is induced by the VanS-VanR two component system, and D-Ala-D-Lac or D-Ala-D-Ser dipsipeptides are formed in place of D-Ala-D-Ala dipeptide. Thus, VCM cannot bind to pentadepsipeptide[D-Lac] or pentadepsipeptide[D-Ser]. The D-Ala-D-Lac variation shows high levels of resistance to VCM, especially in VanA type, wheras the D-Ala-D-Ser variation shows low levels of resistance. The modified pepidoglycan can interact with cross-linking enzymes (PBPs), thus cell wall is successfully formed.

## Genes
- L1P09_20600: D-alanine--D-alanine ligase [K01921; EC 6.3.2.4]
- alr (L1P09_24585): alanine racemase [K01775; EC 5.1.1.1]
- L1P09_20630: UDP-N-acetylmuramoyl-tripeptide--D-alanyl-D-alanine ligase [K01929; EC 6.3.2.10]
- mraY (L1P09_20625): phospho-N-acetylmuramoyl-pentapeptide-transferase [K01000; EC 2.7.8.13]
- murG (L1P09_20610): undecaprenyldiphospho-muramoylpentapeptide beta-N-acetylglucosaminyltransferase [K02563; EC 2.4.1.227]
